Organism: Canis familiaris

Inferred computationally, by protein orthology, from the curated human pathway; names of forms and residue numbers follow that pathway's proteins.

Steps, following the curated links (steps without a link are placed after those that make their inputs):

Step 1. B3GALNT2 transfers GalNAc to GlcNAc-Man-DAG1
Inputs: GlcNAc-Man-DAG1 + UDP-GalNAc
Outputs: GalNAc-GlcNAc-Man-DAG1 + H+ + UDP
Location: endoplasmic reticulum lumen
Enzyme or catalyst: B3GALNT2 [endoplasmic reticulum membrane], acetylgalactosaminyltransferase activity (EC 2.4.1)
Where:
  GlcNAc-Man-DAG1: with O-mannosyl-L-threonine at 367, O-mannosyl-L-threonine at 423, O-mannosyl-L-threonine at 481
  UDP-GalNAc = UDP-N-acetyl-alpha-D-galactosamine(2-)
  GalNAc-GlcNAc-Man-DAG1: with O-mannosyl-L-threonine at 367, O-mannosyl-L-threonine at 423, O-mannosyl-L-threonine at 481
Evidence (PubMed): 23929950, 14724282, 23453667
Next: step 2

Step 2. POMK 6-phosphorylates mannose in GalNAc-GlcNAc-Man-DAG1
Inputs: ATP + GalNAc-GlcNAc-Man-DAG1
Outputs: H+ + ADP + GalNAc-GlcNAc-Man6P-DAG1
Location: endoplasmic reticulum lumen
Enzyme or catalyst: POMK [endoplasmic reticulum membrane], mannokinase activity (EC 2.7.1.7)
Where:
  GalNAc-GlcNAc-Man6P-DAG1: with O-mannosyl-L-threonine at 367, O-mannosyl-L-threonine at 423, O-mannosyl-L-threonine at 481
Evidence (PubMed): 23929950, 24925318
Leads on, in another pathway, to: Glycosylated alpha-DAG1 localizes to Golgi

Step 3. POMT1:POMT2 transfers Man from Dol-P-Man to DAG1(30-653)
Inputs: 3 DOLP-Man [lumenal side of endoplasmic reticulum membrane] + DAG1(30-653) [endoplasmic reticulum lumen]
Outputs: 3 DOLP [lumenal side of endoplasmic reticulum membrane] + 3 H+ [endoplasmic reticulum lumen] + Man-DAG1 [endoplasmic reticulum lumen]
Enzyme or catalyst: POMT1:POMT2 [endoplasmic reticulum membrane], dolichyl-phosphate-mannose-protein mannosyltransferase activity (EC 2.4.1.109)
Where:
  DOLP-Man = dolichyl beta-D-mannosyl phosphate(1-)
  DOLP = dolichyl phosphate(2-)
  Man-DAG1: with O-mannosyl-L-threonine at 367, O-mannosyl-L-threonine at 423, O-mannosyl-L-threonine at 481
  POMT1:POMT2 = complex of POMT1, POMT2
Evidence (PubMed): 22172424, 12369018, 16575835, 23329833, 14699049, 15792865
Follows, from another pathway: Autoproteolysis of DAG1 to alpha and beta chains
Leads on, in another pathway, to: FKTN transfers RboP to GalNAc-GlcNAc-ManP-DAG1

Participating genes (5): B3GALNT2, DAG1, POMK, POMT1, POMT2

Name of the pathway: DAG1 core M3 glycosylations
Reactome R-CFA-8932505; GO: protein O-linked glycosylation (GO:0006493)

Parent pathway: DAG1 glycosylations

Evidence (PubMed): 24786756, 38516183